MapMan bin: Vesicle trafficking > ER export trafficking > Coat protein II (COPII) coatomer machinery > coat protein complex > Sec23/24 cargo adaptor subcomplex > component Sec24
Species: Lonicera japonica
Database: MapMan bin assignment (PLAZA 5.0)
Identifier: 22.1.1.1.3.2
Parent bin: Vesicle trafficking > ER export trafficking > Coat protein II (COPII) coatomer machinery > coat protein complex > Sec23/24 cargo adaptor subcomplex

Genes assigned to this bin (2):
- Lj6A295T8
- Lj9C416G10
